Organism: Spirodela polyrhiza
Source: MapMan bin assignment (MapMan store resource 545)

Genes assigned to this bin (1):
- spipo0g0000100

MapMan bin: RNA processing > organelle machinery > pre-RNA splicing > plastidial RNA splicing > trans-splicing factor (PPR4)
Identifier: 16.6.1.1.6
Parent bin: RNA processing > organelle machinery > pre-RNA splicing > plastidial RNA splicing
